EMBL GEMs Planktomarina temperata RCA23: genome-scale metabolic model of Planktomarina temperata RCA23
Built automatically with CarveMe from the RefSeq genome (Machado et al. 2018, PMID 30192979).

The model has 1584 reactions, 1161 metabolites and 778 genes. Metabolites by compartment: cytosol 851, periplasm 172, extracellular space 138.
The model file names no subsystems; reactions are grouped by the subsystem or pathway that their identifiers have in BiGG, VMH, KEGG or MetaCyc, so a group may be only a fragment of its pathway.

Subsystems (reactions, genes):
- Exchange and demand reactions: 141, 0
- Glycerophospholipid metabolism: 115, 14
- Cofactor and Prosthetic Group Biosynthesis: 112, 96
- Transport, Inner Membrane: 104, 60
- Alternate Carbon Metabolism: 99, 90
- Cell Envelope Biosynthesis: 99, 41
- Nucleotide Salvage Pathway: 94, 45
- Transport, Outer Membrane Porin: 74, 4
- Membrane Lipid Metabolism: 59, 38
- Transport: 50, 55
- Inorganic Ion Transport and Metabolism: 32, 23
- Arginine and proline metabolism: 29, 30
- PHAs Metabolism: 24, 2
- Murein Recycling: 23, 15
- Purine and Pyrimidine Biosynthesis: 22, 21
- Transport, extracellular: 21, 7
- Tyrosine, Tryptophan, and Phenylalanine Metabolism: 20, 26
- Glycolysis / Gluconeogenesis: 19, 23
- Methionine Metabolism: 18, 13
- Lysine metabolism: 17, 9
- Reactions with no subsystem: 17, 10
- Valine, leucine, and isoleucine metabolism: 16, 20
- Aromatic Compounds Degradation, B Ketoadipate pathway: 15, 10
- Lipopolysaccharide Biosynthesis / Recycling: 15, 10
- Transport, Outer Membrane: 14, 3
- Oxidative Phosphorylation: 14, 16
- Pentose phosphate pathway: 14, 15
- Pyruvate metabolism: 13, 9
- Threonine and Lysine Metabolism: 13, 15
- Cysteine Metabolism: 12, 17
- Murein Biosynthesis: 12, 10
- Histidine metabolism: 11, 15
- Aromatic Compound degradation: 11, 3
- Folate Metabolism: 11, 8
- Citric Acid Cycle: 9, 8
- Amino acids and related molecules: 9, 7
- 4 hydroxyphenylacetate catabolism: 8, 8
- Glycine and Serine Metabolism: 8, 9
- Carbohydrates and related molecules: 7, 4
- Nitrogen metabolism: 7, 5
- Lipids: 6, 4
- Methylglyoxal Metabolism: 6, 5
- Alanine and Aspartate Metabolism: 5, 10
- Redox Metabolism: 5, 3
- Central Metabolism: 5, 9
- Anaplerotic Reactions: 5, 6
- NAD Metabolism: 5, 3
- Fatty Acid Degradation: 3, 4
- Vitamins and Cofactor Biosynthesis: 3, 3
- Butanoate metabolism: 3, 2
- Nucleotide Metabolism: 3, 3
- TCA cycle: 3, 5
- Fatty Acid Metabolism: 3, 0
- Pyrimidine catabolism: 3, 3
- Polyprenyl Metabolism: 3, 2
- Valine, leucine and isoleucine degradation: 3, 3
- Fatty acid activation: 3, 4
- Fructose and mannose metabolism: 3, 3
- Phosphate and sulfur: 3, 1
- Putative Transporters: 3, 0
- Galactose metabolism: 3, 1
- Glutamate metabolism: 3, 9
- Glyoxylate Metabolism: 3, 4
- Glycine, serine, alanine, and threonine metabolism: 3, 3
- Pyrimidine metabolism: 3, 2
- Fatty acid synthesis: 3, 2
- Nucleotides and nucleic acids: 3, 5
- Coenzymes and prosthetic groups: 3, 2
- Propanoate metabolism: 2, 3
- Nucleotides: 2, 2
- Glycerolipid metabolism: 2, 2
- 1 2 Propanediol Catabolism: 2, 1
- Glycine, serine and threonine metabolism: 2, 2
- Alternate Carbon and Nitrogen source, Amines and Polyamines Metabolism: 2, 3
- Glycerolipid Synthesis: 2, 1
- Other Amino Acid Metabolism: 2, 2
- Riboflavin metabolism: 2, 2
- Sulfur metabolism: 2, 1
- Glyoxylate and dicarboxylate metabolism: 2, 5
- Glutathione metabolism: 2, 3
- Tyrosine metabolism: 2, 5
- Energy Metabolism: 2, 1
- Biomass and maintenance functions: 2, 3
- Gluconeogenesis: 2, 1
- Pentose and glucuronate interconversions: 2, 1
- Benzoate degradation: 1, 2
- Aminosugars metabolism: 1, 0
- Carbohydrate Metabolism: 1, 0
- Purine metabolism (De novo): 1, 2
- IMP Biosynthesis: 1, 2
- Stickland Reaction: 1, 1
- beta-Alanine metabolism: 1, 0
- UTP/CTP de novo Synthesis: 1, 0
- Phenylacetyl-CoA pathway: 1, 4
- Methane metabolism: 1, 2
- Wood Ljungadhl Pathway: 1, 1
- Membrane bioenergetics: 1, 0
- Photosynthesis: 1, 0
- Glycolysis: 1, 0
- One carbon pool by folate: 1, 3
- Membrane Metabolism: 1, 0
- Purine metabolism: 1, 1
- Terpenoid backbone biosynthesis: 1, 1
- Citrate cycle (TCA cycle): 1, 0
- Fatty acid elongation: 1, 2
- Respiratory chain: 1, 1
- Starch and sucrose metabolism: 1, 2
- Inositol phosphate metabolism: 1, 1
- Inositol Metabolism: 1, 1
- Other: 1, 0
- Amino Acid Metabolism: 1, 2
- Folate biosynthesis: 1, 0
- Aromatic Acid Breakdown: 1, 1
- Phenylalanine metabolism: 1, 6
- Respiration: 1, 1
- Vitamin B6 metabolism: 1, 1
- Pyridoxine Metabolism: 1, 1
- Secondary transporters: 1, 0
- Cofactor Metabolism: 1, 0
- Alanine, aspartate and glutamate metabolism: 1, 1
- Oxidoreduction of electron transfer metabolites: 1, 1
- SUCC transport: 1, 1
- FUM transport: 1, 0
- Cofactor and Prosthetic Group Metabolism: 1, 2
- ATP-driven transport: 1, 9
- Tryptophan metabolism: 1, 5
- UREA CYCLE: 1, 7

Biomass reaction Biomass reaction: 0.000215957 10-Formyltetrahydrofolate + 0.497466 L-Alanine + 0.000215957 S-Adenosyl-L-methionine + 0.286451 L-Arginine + 0.233442 L-Asparagine + 0.233442 L-Aspartate + 52.4155 ATP + 0.00504062 Calcium + 0.00504062 Chloride + 0.000557809 Coenzyme A + 9.68419e-05 Co2+ + 0.129292 CTP + 0.000686609 Cu2+ + 0.0886878 L-Cysteine + 0.0253397 DATP + 0.0261638 DCTP + 0.0261638 DGTP + 0.0253397 DTTP + 0.000215957 Flavin adenine dinucleotide oxidized + 0.00650293 Fe2+ + 0.00756142 Fe3+ + 0.254849 L-Glutamine + 0.254849 L-Glutamate + 0.59329 Glycine + 0.208303 GTP + 47.0666 H2O + 0.0917461 L-Histidine + 0.281354 L-Isoleucine + 0.189029 Potassium + 0.436303 L-Leucine + 0.332324 L-Lysine + 0.148832 L-Methionine + 0.00840103 Magnesium + 0.000215957 5,10-Methylenetetrahydrofolate + 0.000669178 Mn2+ + 9.68419e-05 Menaquinol 8 + 0.00177318 Nicotinamide adenine dinucleotide + 0.000432883 Nicotinamide adenine dinucleotide phosphate + 0.179414 L-Phenylalanine + 0.214074 L-Proline + 0.000215957 Pyridoxal 5'-phosphate + 0.000215957 Riboflavin + 0.208977 L-Serine + 0.004201 Sulfate + 0.000215957 5,6,7,8-Tetrahydrofolate + 0.000215957 Thiamine diphosphate + 0.245675 L-Threonine + 0.0550478 L-Tryptophan + 0.133541 L-Tyrosine + 0.0968419 Undecaprenyl-diphospho-N-acetylmuramoyl-(N-acetylglucosamine)-L-ala-D-glu-meso-2,6-diaminopimeloyl-D-ala-D-ala + 0.139553 UTP + 0.409798 L-Valine + 0.000330231 Zinc => 52.2462 ADP + 52.2462 H+ + 52.242 Phosphate + 0.749462 Diphosphate